Carbohydrate-active enzymes of one genome, by CAZy family (locus or protein name [GenBank protein]).
Glycoside Hydrolases (GH) in 36 proteins; GlycosylTransferases (GT) in 27 proteins; Carbohydrate Esterases (CE) in 3 proteins; Carbohydrate-Binding Modules (CBM) in 6 proteins

GH1 (12): NCTC4674_00945 (Bglh_5) [SQG83054.1]; NCTC4674_01781 (Gmud_2) [SQG83806.1]; NCTC4674_00969 (Bglh_6) [SQG83078.1]; NCTC4674_01638 (Lacg1) [SQG83666.1]; NCTC4674_00258 (Bglh_1) [SQG82399.1]; NCTC4674_00892 (Bgla_1) [SQG83002.1]; NCTC4674_00899 (Bglh_4) [SQG83009.1]; NCTC4674_00256 (Gmud_1) [SQG82397.1]; NCTC4674_00895 (Bglh_3) [SQG83005.1]; NCTC4674_00920 (BglC) [SQG83030.1]; NCTC4674_01819 (Bgla_2) [SQG83844.1]; NCTC4674_00349 (Bglh_2) [SQG82485.1]
GH2 (1): NCTC4674_01388 (UidA) [SQG83432.1]
GH3 (2): NCTC4674_01380 (Nag3_2) [SQG83424.1]; NCTC4674_01379 (Nag3_1) [SQG83423.1]
GH4 (1): NCTC4674_00867 (ChbF) [SQG82977.1]
GH13 (4): NCTC4674_00745 (Glgb_2) (fragment) [SQG82859.1]; NCTC4674_02016 (TreA) [SQG84039.1]; NCTC4674_00295 (DexB) [SQG82434.1]; NCTC4674_00617 (AmyS) [SQG82737.1]
GH23 (1): NCTC4674_00933 [SQG83042.1]
GH25 (1): NCTC4674_00681 [SQG82799.1]
GH32 (2): NCTC4674_00347 (SacA) [SQG82483.1]; NCTC4674_01786 (ScrB) [SQG83811.1]
GH35 (1): NCTC4674_00075 (BgA) [SQG82234.1]
GH73 (3): NCTC4674_00837 (Mur1.1) [SQG82948.1]; NCTC4674_00838 [SQG82949.1]; NCTC4674_01749 (LytG) [SQG83775.1]
GH77 (1): NCTC4674_01268 (MalM) [SQG83313.1]
GH79 (1): NCTC4674_01382 (fragment) [SQG83426.1]
GH170 (1): NCTC4674_00614 [SQG82734.1]
GHnc (1): NCTC4674_02103 (IsaA) [SQG84126.1]
GT2 (9): NCTC4674_00539 (fragment) [SQG82659.1]; NCTC4674_00537 (IcaA) (fragment) [SQG82657.1]; NCTC4674_01954 (Hasa_1) (fragment) [SQG83979.1]; NCTC4674_00604 (CsbB) (fragment) [SQG82724.1]; NCTC4674_00536 (GlY) (fragment) [SQG82656.1]; NCTC4674_00780 (SpsA) [SQG82894.1]; NCTC4674_00266 [SQG82407.1]; NCTC4674_00267 (BcsA) [SQG82408.1]; NCTC4674_00787 (YfdH) [SQG82901.1]
GT4 (6): NCTC4674_00783 [SQG82897.1]; NCTC4674_00619 (MgtA) [SQG82739.1]; NCTC4674_00779 [SQG82893.1]; NCTC4674_00401 (GtaA) [SQG82530.1]; NCTC4674_01100 (MfpsA) [SQG83203.1]; NCTC4674_00618 [SQG82738.1]
GT5 (1): NCTC4674_00748 (GlgA) [SQG82862.1]
GT8 (1): NCTC4674_00402 [SQG82531.1]
GT28 (1): NCTC4674_01473 (MurG) [SQG83515.1]
GT35 (2): NCTC4674_00749 (Glgp_1) [SQG82863.1]; NCTC4674_01267 (Glgp_2) [SQG83312.1]
GT51 (3): NCTC4674_01991 (Pbp2A) [SQG84015.1]; NCTC4674_00162 (Pbp1B) [SQG82304.1]; NCTC4674_01597 (Pbp1A) [SQG83626.1]
GT119 (2): NCTC4674_00686 (FtsW) [SQG82804.1]; NCTC4674_00730 (RodA) [SQG82846.1]
GT134 (1): NCTC4674_01099 [SQG83202.1]
GTnc (1): NCTC4674_01103 [SQG83206.1]
CE4 (1): NCTC4674_01400 [SQG83444.1]
CE7 (1): NCTC4674_01910 (CaH) [SQG83935.1]
CE9 (1): NCTC4674_01633 (NagA) [SQG83661.1]
CBM41+CBM41+GH13+CBM41+CBM41+CBM48+GH13 (1): NCTC4674_00296 (PulA) [SQG82435.1]
CBM41+CBM48+GH13 (1): NCTC4674_00743 (AmyX) [SQG82857.1]
CBM48+GH13 (1): NCTC4674_00744 (Glgb_1) (fragment) [SQG82858.1]
CBM66+GH32+CBM66 (1): NCTC4674_00184 (Frua_1) [SQG82325.1]

The entry described above is Streptococcus uberis NCTC4674.